Guanine degradation in Pseudomonas protegens CHA0

Class: Purine metabolism. Proteins placed by automatic annotation (unreviewed entries).

Sub-pathway: xanthine from guanine
Step 1 of 1: guanine deaminase (EC 3.5.4.3). Genes: guaD2 (PFLCHA0_c19270, A0A2C9EJD7)
  guanine + H2O + H(+) = xanthine + NH4(+) [RHEA:14665]
